Protein sumoylation in Gopherus evgoodei

Class: Protein modification. Proteins placed by automatic annotation (unreviewed entries).

Other members. Genes: PIAS1 (A0A8C4VS15), PIAS4 (A0A8C4W6D3), NSMCE2 (A0A8C4W6E9), UBA2 (A0A8C4WD65), PIAS3 (A0A8C4YGG8), PIAS2 (A0A8C4YN43)
